Organism: Brassica oleracea
Source: MapMan bin assignment (PLAZA 5.0)

Genes assigned to this bin (5):
BolC1t05283H, BolC2t06241H, BolC3t12864H, BolC3t16800H, BolC5t34270H

MapMan bin: DNA damage response > nucleotide excision repair (NER) > transcription-coupled nucleotide excision repair (TC-NER) > deubiquitinase (UBP12-13)
Identifier: 14.6.2.3
Parent bin: DNA damage response > nucleotide excision repair (NER) > transcription-coupled nucleotide excision repair (TC-NER)
